Organism: Halorarum salinum. Proteins placed by automatic annotation (unreviewed entries).

Sub-pathway: menaquinol from 1,4-dihydroxy-2-naphthoate
Step 1 of 2: 1,4-dihydroxy-2-naphthoate polyprenyltransferase (EC 2.5.1.74). Genes: menA (HUG12_10405, A0A7D5QBA9)
  an all-trans-polyprenyl diphosphate + 1,4-dihydroxy-2-naphthoate + H(+) = a 2-demethylmenaquinol + CO2 + diphosphate [RHEA:26478]

Not placed at a step:
Member: o-succinylbenzoate synthase (EC 4.2.1.113). Genes: menC (HUG12_10400, A0A7D5QAX0)
  (1R,6R)-6-hydroxy-2-succinyl-cyclohexa-2,4-diene-1-carboxylate = 2-succinylbenzoate + H2O [RHEA:10196]
Member: 2-succinyl-5-enolpyruvyl-6-hydroxy-3-cyclohexene-1-carboxylic-acid synthase (EC 2.2.1.9). Genes: menD (HUG12_10430, A0A7D5QHB6)
  isochorismate + 2-oxoglutarate + H(+) = 5-enolpyruvoyl-6-hydroxy-2-succinyl-cyclohex-3-ene-1-carboxylate + CO2 [RHEA:25593]
Member: 1,4-dihydroxy-2-naphthoyl-CoA synthase (EC 4.1.3.36). Genes: menB (HUG12_10420, A0A7D5QGK1)
  2-succinylbenzoyl-CoA + H(+) = 1,4-dihydroxy-2-naphthoyl-CoA + H2O [RHEA:26562]

Pathway: menaquinone biosynthesis (quinol/quinone metabolism) in Halorarum salinum.
